CDP-diacylglycerol biosynthesis in Rhododendron simsii

Class: Phospholipid metabolism. Proteins placed by automatic annotation (unreviewed entries).

Sub-pathway: CDP-diacylglycerol from sn-glycerol 3-phosphate
Step 2 of 3: 1-acylglycerol-3-phosphate O-acyltransferase (EC 2.3.1.51). Genes: RHSIM_Rhsim06G0036800 (A0A834GWX7), RHSIM_Rhsim01G0191300 (A0A834HRK9), RHSIM_RhsimUnG0011900 (A0A834L354), RHSIM_Rhsim13G0222100 (A0A834L729), RHSIM_Rhsim05G0076800 (A0A834LQN1)
  a 1-acyl-sn-glycero-3-phosphate + an acyl-CoA = a 1,2-diacyl-sn-glycero-3-phosphate + CoA [RHEA:19709]
Step 3 of 3: phosphatidate cytidylyltransferase (EC 2.7.7.41). Genes: RHSIM_Rhsim07G0031000 (A0A834GSS9), RHSIM_Rhsim06G0223500 (A0A834GUP1)
  a 1,2-diacyl-sn-glycero-3-phosphate + CTP + H(+) = a CDP-1,2-diacyl-sn-glycerol + diphosphate [RHEA:16229]

Not placed at a step:
Member: RNA-directed RNA polymerase (EC 2.7.7.48); DNA-directed RNA polymerase (EC 2.7.7.6). Genes: RHSIM_Rhsim03G0012300 (A0A834H919)
  RNA(n) + a ribonucleoside 5'-triphosphate = RNA(n+1) + diphosphate [RHEA:21248]
Other members. Genes: RHSIM_Rhsim13G0219000 (A0A834FYN3), RHSIM_Rhsim07G0106900 (A0A834GNG1), RHSIM_Rhsim13G0146800 (A0A834L7P7), RHSIM_Rhsim11G0021900 (A0A834L9V6), RHSIM_Rhsim05G0003000 (A0A834LMM5)
